MapMan bin: Cell wall organisation > hemicellulose > xyloglucan > modification and degradation > 1,2-alpha-fucosidase
Species: Cucumis sativus L.
Database: MapMan bin assignment (PLAZA 5.0)
Identifier: 21.2.1.2.3
Parent bin: Cell wall organisation > hemicellulose > xyloglucan > modification and degradation

Genes assigned to this bin (1):
- CsaV3_3G018140
